Synaptic vesicle cycle - Crocuta crocuta (spotted hyena)
KEGG pathway ccru04721
Organism: Crocuta crocuta (spotted hyena) (Eukaryotes > Animals > Mammals > Carnivora)
Genes are placed on KEGG's reference pathway by orthology. The organism may not use every step.
Only part of this genome's gene assignments is listed here.
Class: Organismal Systems > Nervous system

[Interactions and regulation (reference wiring, genes placed by orthology)]
* CLTB/CLTC/CLTCL1 binds AP2A1 group (AP2A1, AP2A2, AP2B1, AP2M1, AP2S1).
* VAMP2 binds STX1A.
* STX1A binds SNAP25.
* Calcium cation binds SYT1.
* STX1A binds VAMP2.

[Genes]
* DNM3 (144224916): dynamin 1/3 [K01528; EC 3.6.5.5]
* DNM1 (144234932): dynamin 1/3 [K01528; EC 3.6.5.5]
* ATP6V1H (144232244): V-type H+-transporting ATPase subunit H [K02144]
* ATP6V1A (144238074): V-type H+-transporting ATPase subunit A [K02145; EC 7.1.2.2]
* ATP6V0D1 (144224546): V-type H+-transporting ATPase subunit d [K02146]
* ATP6V0D2 (144237589): V-type H+-transporting ATPase subunit d [K02146]
* ATP6V1B1 (144233337): V-type H+-transporting ATPase subunit B [K02147]
* ATP6V1B2 (144239067): V-type H+-transporting ATPase subunit B [K02147]
* ATP6V1C1 (144218352): V-type H+-transporting ATPase subunit C [K02148]
* ATP6V1C2 (144220741): V-type H+-transporting ATPase subunit C [K02148]
* ATP6V1D (144234028): V-type H+-transporting ATPase subunit D [K02149]
* ATP6V1E2 (144219320): V-type H+-transporting ATPase subunit E [K02150]
* ATP6V1E1 (144227559): V-type H+-transporting ATPase subunit E [K02150]
* ATP6V1F (144237069): V-type H+-transporting ATPase subunit F [K02151]
* ATP6V1G2 (144228963): V-type H+-transporting ATPase subunit G [K02152]
* ATP6V1G1 (144236268): V-type H+-transporting ATPase subunit G [K02152]
* ATP6V1G3 (144240735): V-type H+-transporting ATPase subunit G [K02152]
* ATP6V0E1 (144225986): V-type H+-transporting ATPase subunit e [K02153]
* ATP6V0E2 (144243014): V-type H+-transporting ATPase subunit e [K02153]
* ATP6V0A2 (144218149): V-type H+-transporting ATPase subunit a [K02154]
* TCIRG1 (144233568): V-type H+-transporting ATPase subunit a [K02154]
* ATP6V0A1 (144243955): V-type H+-transporting ATPase subunit a [K02154]
* ATP6V0A4 (144245749): V-type H+-transporting ATPase subunit a [K02154]
* ATP6V0C (144230338): V-type H+-transporting ATPase 16kDa proteolipid subunit [K02155]
* ATP6V0B (144221544): V-type H+-transporting ATPase 21kDa proteolipid subunit [K03661]
* CACNA1A (144233042): voltage-dependent calcium channel P/Q type alpha-1A [K04344]
* STX1A (144242905): syntaxin 1A [K04560]
* CLTB (144225965): clathrin light chain B [K04645]
* CLTC (144216276): clathrin heavy chain [K04646]
* CLTCL1 (144216496): clathrin heavy chain [K04646]
* CACNA1B (144237815): voltage-dependent calcium channel N type alpha-1B [K04849]
* SLC6A2 (144220968): solute carrier family 6 (neurotransmitter transporter, noradrenalin) member 2 [K05035]
* SLC6A3 (144219421): solute carrier family 6 (neurotransmitter transporter, dopamine) member 3 [K05036]
* SLC6A4 (144219661): solute carrier family 6 (neurotransmitter transporter, serotonin) member 4 [K05037]
* SLC6A9 (144221547): solute carrier family 6 (neurotransmitter transporter, glycine) member 5/9 [K05038]
* SLC6A5 (144229077): solute carrier family 6 (neurotransmitter transporter, glycine) member 5/9 [K05038]
* SLC6A12 (144227384): solute carrier family 6 (neurotransmitter transporter, betaine/GABA) member 12 [K05045]
* SLC6A13 (144227536): solute carrier family 6 (neurotransmitter transporter, GABA) member 13 [K05046]
* SLC1A1 (144227709): excitatory amino acid transporter 3 [K05612]
* SLC1A2 (144242517): solute carrier family 1 (glial high affinity glutamate transporter), member 2 [K05613]
* SLC1A3 (144231084): solute carrier family 1 (glial high affinity glutamate transporter), member 3 [K05614]
* SLC1A6 (144237875): solute carrier family 1 (high affinity glutamate/aspartate transporter), member 6 [K05617]
* SLC1A7 (144244439): solute carrier family 1 (glutamate transporter), member 7 [K05618]
* RAB3A (144242203): Ras-related protein Rab-3A [K07882]
* SLC18A1 (144239097): MFS transporter, DHA1 family, solute carrier family 18 (vesicular amine transporter), member A1/2 [K08155]
* SLC18A2 (144244282): MFS transporter, DHA1 family, solute carrier family 18 (vesicular amine transporter), member A1/2 [K08155]
* AP2A1 (144217793): AP-2 complex subunit alpha [K11824]
* AP2A2 (144239356): AP-2 complex subunit alpha [K11824]
* AP2B1 (144219676): AP-2 complex subunit beta-1 [K11825]
* AP2M1 (144223632): AP-2 complex subunit mu-1 [K11826]
* AP2S1 (144217578): AP-2 complex subunit sigma-1 [K11827]
* SLC17A7 (144217543): MFS transporter, ACS family, solute carrier family 17 (sodium-dependent inorganic phosphate cotransporter), member 6/7/8 [K12302]
* SLC17A6 (144234741): MFS transporter, ACS family, solute carrier family 17 (sodium-dependent inorganic phosphate cotransporter), member 6/7/8 [K12302]
* SLC17A8 (144238377): MFS transporter, ACS family, solute carrier family 17 (sodium-dependent inorganic phosphate cotransporter), member 6/7/8 [K12302]
* VAMP2 (144217195): vesicle-associated membrane protein 2 [K13504]
* SLC18A3 (144217032): MFS transporter, DHA1 family, solute carrier family 18 (vesicular acetylcholine transporter), member A3 [K14636]
* SLC32A1 (144243718): solute carrier family 32 (vesicular inhibitory amino acid transporter) [K15015]
* SYT1 (144236571): synaptotagmin-1 [K15290]
* UNC13B (144225081): protein unc-13 A/B/C [K15293]
* UNC13C (144231737): protein unc-13 A/B/C [K15293]
* UNC13A (144242225): protein unc-13 A/B/C [K15293]
* CPLX1 (144220305): complexin-1/2 [K15294]
* CPLX2 (144225885): complexin-1/2 [K15294]
* SNAP25 (144223048): synaptosomal-associated protein 25 [K18211]
* DNM2 (144234640): dynamin 2 [K23484; EC 3.6.5.5]
